A KEGG organism pathway
Organism: Carnobacterium inhibens (Prokaryotes > Bacteria > Bacilli > Carnobacterium)
The steps and any description are KEGG's general ones. This genome's genes are matched to them by orthology.

## Interactions and regulation (reference wiring, genes placed by orthology)
  Key: -> activation, -| inhibition, => induced expression, =| repressed expression, --- binding, -+- dissociation, ..> indirect effect, -/- lost interaction, ... state change.
  Q783_03460 [ptsI] -> Q783_03455 [ptsH] (phosphorylation)
  Q783_03455 [ptsH] -> Q783_07940 [crr]/Q783_00120 [crr]; the complex of Q783_08130 [malX]/Q783_08870 [malX] + Q783_07940 [crr]/Q783_00120 [crr]; Q783_06705 [scrA]/Q783_08950 [scrA]; Q783_00655 [bglF]; the complex of Q783_11370 [treB] + Q783_07940 [crr]/Q783_00120 [crr]; the complex of Q783_06330 [celB] group (Q783_06330 [celB], Q783_06335 [celB], Q783_10280 [celB], Q783_08925 [celB], Q783_12000 [celB], Q783_12020 [celB]) + Q783_08910 [celA] + Q783_08905 [celC]; Q783_09570 [cmtB]/Q783_09580 [mtlA]; the complex of Q783_02010 [manZ] + Q783_02005 [manY] + Q783_02000 [manX]/Q783_01565 [manX]; Q783_07895 [srlB]; Q783_04470 [ptsG] (phosphorylation)
  Q783_07940 [crr]/Q783_00120 [crr] is linked to D-Glucose 6-phosphate (relation type not given)
  The complex of Q783_02010 [manZ] + Q783_02005 [manY] + Q783_02000 [manX]/Q783_01565 [manX] is linked to D-Mannose 6-phosphate (relation type not given)
  Q783_04470 [ptsG] is linked to D-Glucose 6-phosphate (relation type not given)
  The complex of Q783_08130 [malX]/Q783_08870 [malX] + Q783_07940 [crr]/Q783_00120 [crr] is linked to Maltose 6'-phosphate/D-Glucose 6-phosphate (relation type not given)
  Q783_00655 [bglF] is linked to Arbutin 6-phosphate/Salicin 6-phosphate (relation type not given)
  Q783_06705 [scrA]/Q783_08950 [scrA] is linked to Sucrose 6-phosphate (relation type not given)
  Q783_07940 [crr]/Q783_00120 [crr] is linked to Arbutin 6-phosphate/Salicin 6-phosphate/6-Phospho-beta-D-glucosyl-(1,4)-D-glucose (relation type not given)
  Q783_07940 [crr]/Q783_00120 [crr] is linked to N-Acetylmuramic acid 6-phosphate (relation type not given)
  The complex of Q783_11370 [treB] + Q783_07940 [crr]/Q783_00120 [crr] is linked to alpha,alpha'-Trehalose 6-phosphate (relation type not given)
  Q783_07895 [srlB] is linked to Sorbitol 6-phosphate (relation type not given)
  Q783_09570 [cmtB]/Q783_09580 [mtlA] is linked to D-Mannitol 1-phosphate (relation type not given)
  The complex of Q783_06330 [celB] group + Q783_08910 [celA] + Q783_08905 [celC] is linked to N,N'-Diacetylchitobiose 6'-phosphate/6-Phospho-beta-D-glucosyl-(1,4)-D-glucose (relation type not given)
  Q783_03455 [ptsH] -> Q783_05750 [fruA] (phosphorylation)
  D-Glucose is linked to Q783_07940 [crr]/Q783_00120 [crr] (relation type not given)
  D-Mannose is linked to the complex of Q783_02010 [manZ] + Q783_02005 [manY] + Q783_02000 [manX]/Q783_01565 [manX] (relation type not given)
  Q783_05745 [fruK]/Q783_09455 [fruK] is linked to beta-D-Fructose 1,6-bisphosphate (relation type not given)
  Maltose/D-Glucose is linked to the complex of Q783_08130 [malX]/Q783_08870 [malX] + Q783_07940 [crr]/Q783_00120 [crr] (relation type not given)
  D-Glucose/D-Glucoside is linked to Q783_04470 [ptsG] (relation type not given)
  Sucrose is linked to Q783_06705 [scrA]/Q783_08950 [scrA] (relation type not given)
  Arbutin/Salicin is linked to Q783_00655 [bglF] (relation type not given)
  Arbutin/Salicin/Cellobiose is linked to Q783_07940 [crr]/Q783_00120 [crr] (relation type not given)
  alpha,alpha-Trehalose is linked to the complex of Q783_11370 [treB] + Q783_07940 [crr]/Q783_00120 [crr] (relation type not given)
  N-Acetylmuramate is linked to Q783_07940 [crr]/Q783_00120 [crr] (relation type not given)
  D-Sorbitol is linked to Q783_07895 [srlB] (relation type not given)
  Mannitol is linked to Q783_09570 [cmtB]/Q783_09580 [mtlA] (relation type not given)
  Cellobiose/Chitobiose is linked to the complex of Q783_06330 [celB] group + Q783_08910 [celA] + Q783_08905 [celC] (relation type not given)

## Genes
  Q783_03460: phosphoenolpyruvate-protein phosphotransferase [K08483; EC 2.7.3.9]
  Q783_03455: phosphocarrier protein HPr [K02784]
  Q783_04470: PTS glucose transporter subunit IIABC [K20118; EC 2.7.1.199]
  Q783_07940: PTS N-acetylglucosamine transporter subunit IIABC [K02777; EC 2.7.1.-]
  Q783_00120: PTS sugar transporter subunit IIABC [K02777; EC 2.7.1.-]
  Q783_08130: PTS glucose transporter subunit IIB [K02791; EC 2.7.1.199, 2.7.1.208]
  Q783_08870: PTS glucose transporter subunit IIBC [K02791; EC 2.7.1.199, 2.7.1.208]
  Q783_05390: PTS trehalose transporter subunit IIBC [K20108; EC 2.7.1.208]
  Q783_06705: permease [K02810; EC 2.7.1.211]
  Q783_08950: PTS sugar transporter subunit IIA [K02810; EC 2.7.1.211]
  Q783_00655: PTS beta-glucoside transporter subunit IIABC [K02757; EC 2.7.1.-]
  Q783_09475: PTS alpha-glucoside transporter subunit IIBC [K02750; EC 2.7.1.208, 2.7.1.-]
  Q783_11370: PTS maltose transporter subunit IIBC [K02819; EC 2.7.1.201]
  Q783_09570: PTS mannitol transporter subunit IIA [K02798; EC 2.7.1.197]
  Q783_09580: PTS mannitol transporter subunit IIB [K02800; EC 2.7.1.197]
  Q783_08905: PTS mannose transporter subunit IIA [K02759; EC 2.7.1.196, 2.7.1.205]
  Q783_08910: PTS cellobiose transporter subunit IIB [K02760; EC 2.7.1.196, 2.7.1.205]
  Q783_06330: PTS lactose transporter subunit IIC [K02761]
  Q783_06335: PTS cellobiose transporter subunit IIC [K02761]
  Q783_10280: PTS cellobiose transporter subunit IIC [K02761]
  Q783_08925: oligo-beta-mannoside permease IIC protein [K02761]
  Q783_12000: PTS sugar transporter subunit IIA [K02761]
  Q783_12020: PTS lactose transporter subunit IIC [K02761]
  Q783_02000: PTS mannose transporter subunit IIAB [K02794; EC 2.7.1.191]
  Q783_01565: PTS friuctose transporter subunit IIB [K02794; EC 2.7.1.191]
  Q783_02005: PTS alpha-glucoside transporter subunit IIBC [K02795]
  Q783_02010: PTS mannose transporter subunit IID [K02796]
  Q783_07895: PTS glucose transporter subunit IIABC [K02781; EC 2.7.1.198]
  Q783_05750: PTS fructose transporter subunit IIC [K02770; EC 2.7.1.202]
  Q783_05745: phosphofructokinase [K00882; EC 2.7.1.56]
  Q783_09455: carbohydrate kinase [K00882; EC 2.7.1.56]

Name of this pathway: Phosphotransferase system (PTS) - Carnobacterium inhibens
KEGG pathway caw02060
Class: Environmental Information Processing > Membrane transport
